# Protein translocation > nucleus > nucleocytoplasmic transport > cargo receptor activities > import karyopherin (IMB5)

Organism: Vaccinium macrocarpon
Source: MapMan bin assignment (PLAZA 5.0)

Genes assigned to this bin (1):
- vmacro18368

Identifier: 23.5.1.2.6
Parent bin: Protein translocation > nucleus > nucleocytoplasmic transport > cargo receptor activities
